Organism: Pelosinus propionicus DSM 13327. Proteins placed by automatic annotation (unreviewed entries).

Sub-pathway: D-fructose 6-phosphate from N-acetylneuraminate
Step 5 of 5: glucosamine-6-phosphate deaminase (EC 3.5.99.6). Genes: nagB (SAMN04490355_105035, A0A1I4NQM0)
  alpha-D-glucosamine 6-phosphate + H2O = beta-D-fructose 6-phosphate + NH4(+) [RHEA:12172]

Pathway: N-acetylneuraminate degradation (amino-sugar metabolism) in Pelosinus propionicus DSM 13327.
